Organism: Cognatiyoonia sediminum. Proteins placed by automatic annotation (unreviewed entries).

Sub-pathway: FAD from FMN
Step 1 of 1: FAD synthase (EC 2.7.7.2); riboflavin kinase (EC 2.7.1.26). Genes: SAMN05444003_1574 (A0A1M5NSJ8)
  FMN + ATP + H(+) = FAD + diphosphate [RHEA:17237]
  riboflavin + ATP = FMN + ADP + H(+) [RHEA:14357]

Pathway: FAD biosynthesis (cofactor biosynthesis) in Cognatiyoonia sediminum.
